TCA cycle in Candidatus Saccharimonadaceae bacterium ML1

Genome GCA_030253535.1 (Other_Bacteria); 2 of 16 orthologous groups present.

- SucD, Succinyl-CoA synthetase, alpha subunit (COG0074; EC 6.2.1.5): SEML1_0897 (WIO46492.1, 286 aa)
  succinate + ATP + CoA = succinyl-CoA + ADP + phosphate
- SucC, Succinyl-CoA synthetase, beta subunit (COG0045; EC 6.2.1.5): SEML1_0896 (WIO46491.1, 352 aa)
  succinate + ATP + CoA = succinyl-CoA + ADP + phosphate
Not found in this genome: GltA (COG0372), AcnA (COG1048), AcnB (COG1049), Icd (COG0538), IcdM (COG2838), LeuB (COG0473), SucA (COG0567), SdhA (COG1053), SdhB/FrdB (COG0479), TtdA (COG1951), FumA (COG1838), FumC (COG0114), Mdh (COG0039), AllD (COG2055)
